Butanoate metabolism - Mandrillus leucophaeus (drill)
KEGG pathway mleu00650
Organism: Mandrillus leucophaeus (drill) (Eukaryotes > Animals > Mammals > Primates)
Derived from the reference map by orthology, which does not show that the pathway is active here.
Class: Metabolism > Carbohydrate metabolism

## GABA (gamma-Aminobutyrate) shunt (module M00027, complete in this genome)
(1) L-Glutamate => 4-Aminobutanoate. L-Glutamate <=> 4-Aminobutanoate + CO2 (R00261, EC 4.1.1.15). Catalysed by glutamate decarboxylase: GAD1 (105548080), 105553924, GAD2 (105555205).
(2) 4-Aminobutanoate <=> Succinate semialdehyde. 4-Aminobutanoate + 2-Oxoglutarate <=> Succinate semialdehyde + L-Glutamate (R01648, EC 2.6.1.19). Catalysed by 4-aminobutyrate aminotransferase / (S)-3-amino-2-methylpropionate transaminase: ABAT (105542602).
(3) Succinate semialdehyde => Succinate. Succinate semialdehyde + NAD+ + H2O <=> Succinate + NADH + H+ (R00713, EC 1.2.1.24). Catalysed by succinate-semialdehyde dehydrogenase: ALDH5A1 (105552497).

## Ketone body biosynthesis, acetyl-CoA => acetoacetate/3-hydroxybutyrate/acetone (module M00088, partly present)
(1) Acetyl-CoA <=> Acetoacetyl-CoA. 2 Acetyl-CoA <=> CoA + Acetoacetyl-CoA (R00238, EC 2.3.1.9). Catalysed by acetyl-CoA C-acetyltransferase: ACAT2 (105536535), ACAT1 (105543015).
(2) Acetoacetyl-CoA + Acetyl-CoA => (S)-3-Hydroxy-3-methylglutaryl-CoA. (S)-3-Hydroxy-3-methylglutaryl-CoA + CoA <=> Acetyl-CoA + H2O + Acetoacetyl-CoA (R01978, EC 2.3.3.10). Catalysed by hydroxymethylglutaryl-CoA synthase: HMGCS1 (105529443), HMGCS2 (105537329).
(3) (S)-3-Hydroxy-3-methylglutaryl-CoA => Acetoacetate + Acetyl-CoA. (S)-3-Hydroxy-3-methylglutaryl-CoA <=> Acetyl-CoA + Acetoacetate (R01360, EC 4.1.3.4). Catalysed by hydroxymethylglutaryl-CoA lyase: HMGCL (105538092), HMGCLL1 (105540584).
(4) Acetoacetate <=> (R)-3-Hydroxybutanoate. (R)-3-Hydroxybutanoate + NAD+ <=> Acetoacetate + NADH + H+ (R01361, EC 1.1.1.30). Catalysed by 3-hydroxybutyrate dehydrogenase: BDH1 (105545915).
(5) From the product of step 3: Acetoacetate => Acetone. Reaction R01366. No gene is listed for this step.

## Further reactions
- Acetoacetate <=> Acetoacetyl-CoA. Succinyl-CoA + Acetoacetate <=> Succinate + Acetoacetyl-CoA (R00410, EC 2.8.3.5). Catalysed by 3-oxoacid CoA-transferase: OXCT1 (105529297), 105537956, 105537975.
- Acetoacetate => Acetoacetyl-CoA. ATP + Acetoacetate + CoA <=> AMP + Diphosphate + Acetoacetyl-CoA (R01357, EC 6.2.1.16). Catalysed by acetoacetyl-CoA synthetase: 105537311, AACS (105545836).
- Butanoyl-CoA => Crotonoyl-CoA. Butanoyl-CoA + FAD <=> FADH2 + Crotonoyl-CoA (R01175, EC 1.3.8.1). Catalysed by butyryl-CoA dehydrogenase: ACADS (105527946).
- Butanoic acid => Butanoyl-CoA. ATP + Butanoic acid + CoA <=> AMP + Diphosphate + Butanoyl-CoA (R01176, EC 6.2.1.2). Catalysed by medium-chain acyl-CoA synthetase: ACSM3 (105536643), 105536648, ACSM5 (105536670), ACSM4 (105541828); medium-chain acyl-CoA ligase / lipoate-activating enzyme: ACSM1 (105536647).
- Crotonoyl-CoA <=> (S)-3-Hydroxybutanoyl-CoA. (S)-3-Hydroxybutanoyl-CoA <=> Crotonoyl-CoA + H2O (R03026, EC 4.2.1.17). Catalysed by enoyl-CoA hydratase: ECHS1 (105540295); enoyl-CoA hydratase / 3-hydroxyacyl-CoA dehydrogenase / 3,2-trans-enoyl-CoA isomerase: EHHADH (105541035); enoyl-CoA hydratase / long-chain 3-hydroxyacyl-CoA dehydrogenase: HADHA (105534008).
- (S)-3-Hydroxybutanoyl-CoA <=> Acetoacetyl-CoA. (S)-3-Hydroxybutanoyl-CoA + NAD+ <=> Acetoacetyl-CoA + NADH + H+ (R01975, EC 1.1.1.35). Catalysed by 3-hydroxyacyl-CoA dehydrogenase: HADH (105546574); enoyl-CoA hydratase / 3-hydroxyacyl-CoA dehydrogenase / 3,2-trans-enoyl-CoA isomerase: EHHADH.
- 2-Oxoglutarate => 2-Hydroxyglutarate. 2-Hydroxyglutarate + FAD <=> 2-Oxoglutarate + FADH2 (R03534, EC 1.1.99.2). Catalysed by 2-hydroxyglutarate dehydrogenase: L2HGDH (105553624).

## Modules complete in this genome
- GABA (gamma-Aminobutyrate) shunt (M00027)
